Organism: Helianthus annuus
Source: MapMan bin assignment (PLAZA 5.0)

Genes assigned to this bin (1):
- HanXRQChr03g0068921

MapMan bin: Coenzyme metabolism > biotin biosynthesis > bifunctional diaminopelargonic acid (DAPA) aminotransferase and dethiobiotin synthetase
Identifier: 7.6.2
Parent bin: Coenzyme metabolism > biotin biosynthesis
